One subsystem of EMBL GEMs Bacillus daliensis CGMCC 1 10369, a genome-scale metabolic model of Bacillus daliensis CGMCC 1 10369: 12 reactions and 16 genes.
The model file names no subsystems; reactions are grouped by the subsystem or pathway that their identifiers have in BiGG, VMH, KEGG or MetaCyc, so a group may be only a fragment of its pathway.

1. Fumarase, EC 4.2.1.2
   Fumarate + H2O <=> L-Malate  (cytosol)
   Genes: WP_090840358.1

2. Malate dehydrogenase, EC 1.1.1.37
   L-Malate + Nicotinamide adenine dinucleotide <=> H+ + Nicotinamide adenine dinucleotide - reduced + Oxaloacetate  (cytosol)
   Genes: WP_090840803.1 or WP_090841202.1

3. Citrate synthase, EC 2.3.3.3
   Acetyl-CoA + H2O + Oxaloacetate => Citrate + Coenzyme A + H+  (cytosol)
   Genes: WP_090841198.1

4. Aconitase, EC 4.2.1.3
   Citrate <=> Isocitrate  (cytosol)
   Genes: WP_090840136.1

5. Aconitase (half-reaction B, Isocitrate hydro-lyase), EC 4.2.1.3
   Cis-Aconitate + H2O <=> Isocitrate  (cytosol)
   Genes: WP_090843412.1

6. Isocitrate dehydrogenase (NADP), EC 1.1.1.42
   Isocitrate + Nicotinamide adenine dinucleotide phosphate <=> 2-Oxoglutarate + CO2 + Nicotinamide adenine dinucleotide phosphate - reduced  (cytosol)
   Genes: WP_090841200.1

7. 2-Oxogluterate dehydrogenase, EC 2.3.1.61
   2-Oxoglutarate + Coenzyme A + Nicotinamide adenine dinucleotide => CO2 + Nicotinamide adenine dinucleotide - reduced + Succinyl-CoA  (cytosol)
   Genes: WP_090839691.1 and WP_090840343.1 and WP_090840345.1

8. Succinyl-CoA synthetase (ADP-forming), EC 6.2.1.5
   ATP + Coenzyme A + Succinate <=> ADP + Phosphate + Succinyl-CoA  (cytosol)
   Genes: WP_090839922.1 and WP_090839924.1

9. Aconitase (half-reaction A, Citrate hydro-lyase), EC 4.2.1.3
   Citrate <=> Cis-Aconitate + H2O  (cytosol)
   Genes: WP_090843412.1

10. Malate dehydrogenase (ubiquinone 8 as acceptor)
   L-Malate + Ubiquinone-8 => Oxaloacetate + Ubiquinol-8  (cytosol)
   Genes: WP_090842807.1

11. Malate dehydrogenase (menaquinone 8 as acceptor)
   L-Malate + Menaquinone 8 => Menaquinol 8 + Oxaloacetate  (cytosol)
   Genes: WP_090842807.1

12. Succinate dehydrogenase, EC 1.3.5.1
   Flavin adenine dinucleotide reduced + Fumarate => Flavin adenine dinucleotide oxidized + Succinate  (cytosol)
   Genes: WP_090841287.1 and WP_090841289.1 and WP_090841291.1

Subsystem: Citric Acid Cycle